A KEGG organism pathway
Organism: Streptomyces dengpaensis (Prokaryotes > Bacteria > Actinomycetota > Streptomyces)
Projected from a reference pathway through KEGG orthologs, so not all of it need apply to this organism.

Reaction sequence 1
Step 1: D-Glucose 1-phosphate => dTDP-glucose. dTTP + D-Glucose 1-phosphate <=> Diphosphate + dTDP-glucose (R02328, EC 2.7.7.24). Catalysed by glucose-1-phosphate thymidylyltransferase: C4B68_09655, rfbA (C4B68_14580).
Step 2: dTDP-glucose => dTDP-4-oxo-6-deoxy-D-glucose. dTDP-glucose <=> dTDP-4-oxo-6-deoxy-D-glucose + H2O (R06513, EC 4.2.1.46). Catalysed by dTDP-glucose 4,6-dehydratase: rfbB (C4B68_09660), rfbB (C4B68_14565).
Step 3: dTDP-4-oxo-6-deoxy-D-glucose <=> dTDP-4-dehydro-beta-L-rhamnose (R06514, EC 5.1.3.13). Catalysed by dTDP-4-dehydrorhamnose 3,5-epimerase: C4B68_14575.
Step 4: dTDP-4-dehydro-beta-L-rhamnose => dTDP-L-rhamnose. dTDP-L-rhamnose + NADP+ <=> dTDP-4-dehydro-beta-L-rhamnose + NADPH + H+ (R02777, EC 1.1.1.133). Catalysed by dTDP-4-dehydrorhamnose reductase: rfbD (C4B68_14560).

Further reactions
  D-Glucose 1-phosphate <=> D-Glucose 6-phosphate (R08639, EC 5.4.2.2). Catalysed by phosphoglucomutase: C4B68_37870.
  D-Glucose 6-phosphate <=> 1D-myo-Inositol 3-phosphate (R07324, EC 5.5.1.4). Catalysed by myo-inositol-1-phosphate synthase: C4B68_06135, C4B68_20110.
  1D-myo-Inositol 3-phosphate => myo-Inositol. 1D-myo-Inositol 3-phosphate + H2O <=> myo-Inositol + Orthophosphate (R01187, EC 3.1.3.25). Catalysed by myo-inositol-1(or 4)-monophosphatase: C4B68_09960.
  myo-Inositol => 2,4,6/3,5-Pentahydroxycyclohexanone. myo-Inositol + NAD+ <=> 2,4,6/3,5-Pentahydroxycyclohexanone + NADH + H+ (R01183, EC 1.1.1.18). Catalysed by myo-inositol 2-dehydrogenase / D-chiro-inositol 1-dehydrogenase: C4B68_08085, C4B68_37145.
  D-Glucose => D-Glucose 6-phosphate. ATP + D-Glucose <=> ADP + D-Glucose 6-phosphate (R00299, EC 2.7.1.2). Catalysed by glucokinase: C4B68_08060, C4B68_22185, C4B68_29530, C4B68_36120.

This pathway is Streptomycin biosynthesis - Streptomyces dengpaensis.
KEGG pathway sdx00521
Class: Metabolism > Biosynthesis of other secondary metabolites

Modules complete in this genome
  dTDP-L-Rha biosynthesis, Glc-1P => dTDP-L-Rha (M00793)
